MapMan bin: Vesicle trafficking > endocytic trafficking > ESCRT-mediated sorting > VPS4-VTA1 ESCRT-disassembly complex > regulatory component VTA1
Species: Micromonas commoda
Database: MapMan bin assignment (PLAZA 5.0)
Identifier: 22.4.1.4.2
Parent bin: Vesicle trafficking > endocytic trafficking > ESCRT-mediated sorting > VPS4-VTA1 ESCRT-disassembly complex

Genes assigned to this bin (1):
- MCO03G124
